Organism: Homo sapiens
Evidence: text mining, prediction, high-throughput screens or automatic expansion of pathway diagrams; not curated as such by hand

Text-mined or predicted regulation:
Transcription factors without a cited paper, each regulates transcription of [this gene product]: CTCF, EGR1, ESR1, GATA2, GATA3, TFAP2C [PAZAR, DoRothEA confidence D]; HNF4A [HOCOMOCO, PAZAR, DoRothEA confidence C]; THAP1, ZNF92 [ReMap, DoRothEA confidence D]

Target: HOMER3
Identifier: Q9NSC5
Protein name: Homer protein homolog 3